Pathway: Porphyrin metabolism - Taurinivorans muris
KEGG pathway tmur00860
Organism: Taurinivorans muris (Prokaryotes > Bacteria > Thermodesulfobacteriota > Taurinivorans)
Genes are placed on KEGG's reference pathway by orthology. The organism may not use every step.
Class: Metabolism > Metabolism of cofactors and vitamins

Porphyrins are a group of chemical compounds with the backbone ring structure consisting of four linked pyrrole units. Metal complexes of porphyrins, as well as those of corrinoids with the one-carbon shorter ring structure, play important biological roles. They include iron-containing heme, magnesium-containing chlorophyll, nickel-containing coenzyme F430 and cobalt-containing cobamide (such as vitamin B12 coenzyme) as shown in this map.

## Heme biosynthesis, archaea, siroheme => heme (module M00847, complete in this genome)
1. Siroheme => 12,18-Didecarboxysiroheme. Siroheme <=> 12,18-Didecarboxysiroheme + 2 CO2 (R12000, EC 4.1.1.111). Catalysed by siroheme decarboxylase: JBF11_02980, JBF11_09455.
2. 12,18-Didecarboxysiroheme <=> Fe-coproporphyrin III (R12001). Catalysed by Fe-coproporphyrin III synthase: ahbC (JBF11_04245).
3. Fe-coproporphyrin III => Heme. Fe-coproporphyrin III + 2 S-Adenosyl-L-methionine <=> Heme + 2 CO2 + 2 5'-Deoxyadenosine + 2 L-Methionine (R12002, EC 1.3.98.6). Catalysed by AdoMet-dependent heme synthase: ahbD (JBF11_00985).

## Cobalamin biosynthesis, cobyrinate a,c-diamide => cobalamin (module M00122, partly present)
1. Cob(II)yrinate a,c diamide => Adenosyl cobyrinate a,c diamide. 2 ATP + 2 Cob(II)yrinate a,c diamide + [Reduced NADPH---hemoprotein reductase] <=> 2 Triphosphate + 2 Adenosyl cobyrinate a,c diamide + [Oxidized NADPH---hemoprotein reductase] (R12184, EC 2.5.1.17). Catalysed by cob(I)alamin adenosyltransferase: JBF11_02655.
2. Adenosyl cobyrinate a,c diamide => Adenosyl cobyrinate hexaamide. Adenosyl cobyrinate a,c diamide + 4 L-Glutamine + 4 ATP + 4 H2O <=> Adenosyl cobyrinate hexaamide + 4 L-Glutamate + 4 Orthophosphate + 4 ADP (R05225, EC 6.3.5.10). Catalysed by adenosylcobyric acid synthase: JBF11_03945.
3. Adenosyl cobyrinate hexaamide => Adenosyl cobinamide. ATP + Adenosyl cobyrinate hexaamide + (R)-1-Aminopropan-2-ol <=> ADP + Orthophosphate + Adenosyl cobinamide (R07302, EC 6.3.1.10). Catalysed by adenosylcobinamide-phosphate synthase: cobD (JBF11_04180).
4. Adenosyl cobinamide => Adenosyl cobinamide phosphate. Adenosyl cobinamide + ATP <=> Adenosyl cobinamide phosphate + ADP (R05221, EC 2.7.1.156). Catalysed by adenosylcobinamide kinase / adenosylcobinamide-phosphate guanylyltransferase: JBF11_09165. Alternatively: Adenosyl cobinamide + GTP <=> Adenosyl cobinamide phosphate + GDP (R06558, EC 2.7.1.156). Catalysed by adenosylcobinamide kinase / adenosylcobinamide-phosphate guanylyltransferase: JBF11_09165.
* Alternative to steps 3-4: Adenosyl cobyrinate hexaamide => Adenosyl cobinamide phosphate. Adenosyl cobyrinate hexaamide + D-1-Aminopropan-2-ol O-phosphate + ATP <=> Adenosyl cobinamide phosphate + ADP + Orthophosphate (R06529, EC 6.3.1.10). Catalysed by adenosylcobinamide-phosphate synthase: cobD.
5. Adenosyl cobinamide phosphate => Adenosine-GDP-cobinamide. Adenosyl cobinamide phosphate + GTP <=> Adenosine-GDP-cobinamide + Diphosphate (R05222, EC 2.7.7.62). Catalysed by adenosylcobinamide kinase / adenosylcobinamide-phosphate guanylyltransferase: JBF11_09165.
6. New starting compound: Dimethylbenzimidazole => N1-(5-Phospho-alpha-D-ribosyl)-5,6-dimethylbenzimidazole. Nicotinate D-ribonucleotide + Dimethylbenzimidazole <=> Nicotinate + N1-(5-Phospho-alpha-D-ribosyl)-5,6-dimethylbenzimidazole + H+ (R04148, EC 2.4.2.21). Catalysed by nicotinate-nucleotide--dimethylbenzimidazole phosphoribosyltransferase: cobT (JBF11_06690).
7. N1-(5-Phospho-alpha-D-ribosyl)-5,6-dimethylbenzimidazole => alpha-Ribazole. Reaction R04594. No gene is listed for this step.
8. Adenosine-GDP-cobinamide + alpha-Ribazole => Cobamide coenzyme. Cobamide coenzyme + GMP <=> Adenosine-GDP-cobinamide + alpha-Ribazole (R05223, EC 2.7.8.26). Catalysed by adenosylcobinamide-GDP ribazoletransferase: JBF11_04470.

## Cobalamin biosynthesis, anaerobic, uroporphyrinogen III => sirohydrochlorin => cobyrinate a,c-diamide (module M00924, partly present)
1. Uroporphyrinogen III => Precorrin 2. 2 S-Adenosyl-L-methionine + Uroporphyrinogen III <=> 2 S-Adenosyl-L-homocysteine + Precorrin 2 (R03194, EC 2.1.1.107). Catalysed by uroporphyrinogen III methyltransferase / synthase: cobA (JBF11_00385).
2. Precorrin 2 => Sirohydrochlorin. Precorrin 2 + NAD+ <=> Sirohydrochlorin + NADH + H+ (R03947, EC 1.3.1.76). Catalysed by precorrin-2 dehydrogenase: JBF11_03275.
3. Sirohydrochlorin => Cobalt-sirohydrochlorin. Sirohydrochlorin + Cobalt ion <=> Cobalt-sirohydrochlorin + 2 H+ (R05807, EC 4.99.1.3). Catalysed by sirohydrochlorin cobaltochelatase: JBF11_02860, JBF11_08925.
4. Cobalt-sirohydrochlorin => Cobalt-factor III. Cobalt-sirohydrochlorin + S-Adenosyl-L-methionine <=> Cobalt-factor III + S-Adenosyl-L-homocysteine (R05808, EC 2.1.1.151). Catalysed by precorrin-2/cobalt-factor-2 C20-methyltransferase: cobI (JBF11_03915).
5. Cobalt-factor III => Cobalt-precorrin 4. Reaction R11580. No gene is listed for this step.
6. Cobalt-precorrin 4 => Cobalt-precorrin 5A. Reaction R05810. No gene is listed for this step.
7. Cobalt-precorrin 5A => Cobalt-precorrin 5B. Reaction R07772. No gene is listed for this step.
8. Cobalt-precorrin 5B => Cobalt-precorrin 6. Cobalt-precorrin 5B + S-Adenosyl-L-methionine <=> Cobalt-precorrin 6 + S-Adenosyl-L-homocysteine (R07773, EC 2.1.1.195). Catalysed by cobalt-precorrin-5B (C1)-methyltransferase: JBF11_03925.
9. Cobalt-precorrin 6 => Cobalt-dihydro-precorrin 6. Reaction R05812. No gene is listed for this step.
10. Cobalt-dihydro-precorrin 6 => Cobalt-precorrin 7. Cobalt-dihydro-precorrin 6 + S-Adenosyl-L-methionine <=> Cobalt-precorrin 7 + S-Adenosyl-L-homocysteine + CO2 (R07774, EC 2.1.1.196). Catalysed by precorrin-6B C5,15-methyltransferase / cobalt-precorrin-6B C5,C15-methyltransferase: cbiE (JBF11_03930).
11. Cobalt-precorrin 7 => Cobalt-precorrin 8. Cobalt-precorrin 7 + S-Adenosyl-L-methionine <=> Cobalt-precorrin 8 + S-Adenosyl-L-homocysteine (R07775, EC 2.1.1.289). Catalysed by precorrin-6B C5,15-methyltransferase / cobalt-precorrin-6B C5,C15-methyltransferase: cbiE.
12. Cobalt-precorrin 8 <=> Cobyrinate (R05814, EC 5.4.99.60). Catalysed by precorrin-8X/cobalt-precorrin-8 methylmutase: JBF11_03920.
13. Cobyrinate => Cob(II)yrinate a,c diamide. Cobyrinate + 2 L-Glutamine + 2 ATP + 2 H2O <=> Cob(II)yrinate a,c diamide + 2 L-Glutamate + 2 ADP + 2 Orthophosphate (R05815, EC 6.3.5.11). Catalysed by cobyrinic acid a,c-diamide synthase: JBF11_03940, JBF11_04440.

## Siroheme biosynthesis, glutamyl-tRNA => siroheme (module M00846, partly present)
1. L-Glutamyl-tRNA(Glu) => (S)-4-Amino-5-oxopentanoate. L-Glutamyl-tRNA(Glu) + NADPH + H+ <=> (S)-4-Amino-5-oxopentanoate + tRNA(Glu) + NADP+ (R04109, EC 1.2.1.70). Catalysed by glutamyl-tRNA reductase: JBF11_03265.
2. (S)-4-Amino-5-oxopentanoate => 5-Aminolevulinate. 5-Aminolevulinate <=> (S)-4-Amino-5-oxopentanoate (R02272, EC 5.4.3.8). Catalysed by glutamate-1-semialdehyde 2,1-aminomutase: hemL (JBF11_09460).
3. 5-Aminolevulinate => Porphobilinogen. 2 5-Aminolevulinate <=> Porphobilinogen + 2 H2O (R00036, EC 4.2.1.24). Catalysed by porphobilinogen synthase: hemB (JBF11_00990).
4. Porphobilinogen => Hydroxymethylbilane. 4 Porphobilinogen + H2O <=> Hydroxymethylbilane + 4 Ammonia (R00084, EC 2.5.1.61). Catalysed by hydroxymethylbilane synthase: hemC (JBF11_02195).
5. Hydroxymethylbilane => Uroporphyrinogen III. Hydroxymethylbilane <=> Uroporphyrinogen III + H2O (R03165, EC 4.2.1.75). Catalysed by uroporphyrinogen III methyltransferase / synthase: cobA.
6. Uroporphyrinogen III => Precorrin 2. Reaction R03194 (cobA), as in step 1 of module M00924.
7. Precorrin 2 => Sirohydrochlorin. Reaction R03947 (JBF11_03275), as in step 2 of module M00924.
8. Sirohydrochlorin => Siroheme. Reaction R02864. No gene is listed for this step.

## Further reactions
* Precorrin 2 => Precorrin 3A. S-Adenosyl-L-methionine + Precorrin 2 <=> S-Adenosyl-L-homocysteine + Precorrin 3A + H+ (R03948, EC 2.1.1.130). Catalysed by precorrin-2/cobalt-factor-2 C20-methyltransferase: cobI.
* Precorrin 6Y => Precorrin 8X. 2 S-Adenosyl-L-methionine + Precorrin 6Y <=> 2 S-Adenosyl-L-homocysteine + Precorrin 8X + CO2 (R05149, EC 2.1.1.132). Catalysed by precorrin-6B C5,15-methyltransferase / cobalt-precorrin-6B C5,C15-methyltransferase: cbiE.
* Precorrin 8X <=> Hydrogenobyrinate (R05177, EC 5.4.99.61). Catalysed by precorrin-8X/cobalt-precorrin-8 methylmutase: JBF11_03920.
* Hydrogenobyrinate => Hydrogenobyrinate a,c diamide. Hydrogenobyrinate + 2 L-Glutamine + 2 ATP + 2 H2O <=> Hydrogenobyrinate a,c diamide + 2 Orthophosphate + 2 L-Glutamate + 2 ADP (R05224, EC 6.3.5.9). Catalysed by cobyrinic acid a,c-diamide synthase: JBF11_03940, JBF11_04440.
* L-Glutamate => L-Glutamyl-tRNA(Glu). tRNA(Glu) + L-Glutamate + ATP <=> L-Glutamyl-tRNA(Glu) + Diphosphate + AMP (R05578, EC 6.1.1.17). Catalysed by glutamyl-tRNA synthetase: JBF11_01070, gluQRS (JBF11_05690).
* Cob(I)yrinate a,c diamide => Adenosyl cobyrinate a,c diamide. Cob(I)yrinate a,c diamide + ATP <=> Adenosyl cobyrinate a,c diamide + Triphosphate (R05220, EC 2.5.1.17). Catalysed by cob(I)alamin adenosyltransferase: JBF11_02655.
* Cob(I)alamin => Cobamide coenzyme. ATP + Cob(I)alamin <=> Triphosphate + Cobamide coenzyme (R01492, EC 2.5.1.17). Catalysed by cob(I)alamin adenosyltransferase: JBF11_02655.
* Cobinamide => Adenosyl cobinamide. ATP + Cobinamide <=> Triphosphate + Adenosyl cobinamide (R07268, EC 2.5.1.17). Catalysed by cob(I)alamin adenosyltransferase: JBF11_02655.

## Modules complete in this genome
* Heme biosynthesis, archaea, siroheme => heme (M00847)
